Starch and sucrose metabolism in Streptomyces canus DSM 40275
Subsystem of EMBL GEMs Streptomyces canus DSM 40275, a genome-scale metabolic model of Streptomyces canus DSM 40275. It holds 4 reactions and 5 genes.
The model file names no subsystems; reactions are grouped by the subsystem or pathway that their identifiers have in BiGG, VMH, KEGG or MetaCyc, so a group may be only a fragment of its pathway.

1. Beta-glucosidase (BGLA), EC 3.2.1.74
   H2O + Cellobiose → 2 D-Glucose  (cytosol)
   Genes: WP_062042577.1 or WP_062047626.1

2. Beta-fructofuranosidase (FFSD1r)
   H2O + Alpha,alpha'-Trehalose 6-phosphate → D-Fructose + D-Glucose 6-phosphate  (cytosol)
   Genes: WP_062047918.1

3. Alpha glucosidase (MALT), EC 3.2.1.20
   H2O + Maltose → 2 D-Glucose  (cytosol)
   Genes: WP_062037595.1

4. Maltose phosphorylase (MPL), EC 2.4.1.8
   Maltose + Phosphate → D-Glucose + Beta D Glucose 1 phosphate  (cytosol)
   Genes: WP_062039927.1

Genes: WP_062042577.1, WP_062047626.1, WP_062047918.1, WP_062037595.1, WP_062039927.1